rosmarinic acid biosynthesis I

Organism: Brassica oleracea var. capitata
Source: Boleracea_capitataCyc enzyme list, placed on PMN pathways by enzyme name (computationally predicted pathway/genome database)

Reaction steps:
1. L-phenylalanine => trans-cinnamate + ammonium (EC 4.3.1.25, 4.3.1.24; PHENYLALANINE-AMMONIA-LYASE-RXN)
   enzyme: phenylalanine ammonia-lyase, encoded by Bol025102, Bol025522, Bol037689, Bol006745, Bol005084, Bol005493, Bol005411
2. H+ + trans-cinnamate + dioxygen + NADPH => H2O + NADP+ + 4-coumarate (EC 1.14.13.11; TRANS-CINNAMATE-4-MONOOXYGENASE-RXN)
   enzyme: cinnamate 4-hydroxylase, encoded by Bol033347, Bol033349, Bol006704, Bol004608, Bol004610
3. 4-coumarate + coenzyme A + ATP => (E)-4-coumaroyl-CoA + AMP + diphosphate (EC 6.2.1.12; 4-COUMARATE--COA-LIGASE-RXN)
   enzyme: 4-coumarate--CoA ligase, encoded by Bol026623, Bol026622, Bol032630, Bol038387, Bol038386, Bol038385, Bol038389, Bol012584, Bol031583
4. (R+)-3-(4-hydroxyphenyl)lactate + (E)-4-coumaroyl-CoA => 4-coumaroyl-4'-hydroxyphenyllactate + coenzyme A (EC 2.3.1.-; RXN-7626)
   no enzyme is linked to this step in the database
5. 4-coumaroyl-4'-hydroxyphenyllactate + a reduced [NADPH-hemoprotein reductase] + dioxygen => 4-coumaroyl-3',4'-dihydroxyphenyllactate + an oxidized [NADPH-hemoprotein reductase] + H2O (EC 1.14.14.-; RXN-7630)
   no enzyme is linked to this step in the database
6. 4-coumaroyl-3',4'-dihydroxyphenyllactate + a reduced [NADPH-hemoprotein reductase] + dioxygen => rosmarinate + an oxidized [NADPH-hemoprotein reductase] + H2O (EC 1.14.14.-; RXN-7631)
   no enzyme is linked to this step in the database
7. 4-coumaroyl-4'-hydroxyphenyllactate + a reduced [NADPH-hemoprotein reductase] + dioxygen => caffeoyl-4'-hydroxyphenyllactate + an oxidized [NADPH-hemoprotein reductase] + H2O (EC 1.14.14.-; RXN-7628)
   no enzyme is linked to this step in the database
   follows step 4
8. caffeoyl-4'-hydroxyphenyllactate + a reduced [NADPH-hemoprotein reductase] + dioxygen => rosmarinate + an oxidized [NADPH-hemoprotein reductase] + H2O (EC 1.14.14.-; RXN-7629)
   no enzyme is linked to this step in the database
9. L-tyrosine + 2-oxoglutarate <=> 3-(4-hydroxyphenyl)pyruvate + L-glutamate (EC 2.6.1.1, 2.6.1.57, 2.6.1.5, 2.6.1.27; TYROSINE-AMINOTRANSFERASE-RXN)
   enzyme: tyrosine aminotransferase, encoded by Bol045893, Bol040400, Bol017227, Bol021446, Bol033015
10. 3-(4-hydroxyphenyl)pyruvate + NAD(P)H + H+ => (R+)-3-(4-hydroxyphenyl)lactate + NAD(P)+ (EC 1.1.1.237; 1.1.1.222-RXN)
   no enzyme is linked to this step in the database

Genes (26): Bol025102, Bol025522, Bol037689, Bol006745, Bol005084, Bol005493, Bol005411, Bol033347, Bol033349, Bol006704, Bol004608, Bol004610, Bol026623, Bol026622, Bol032630, Bol038387, Bol038386, Bol038385, Bol038389, Bol012584, Bol031583, Bol045893, Bol040400, Bol017227, Bol021446, Bol033015

Identifier: PWY-5048
Pathway class: Rosmarinate Biosynthesis
Part of: superpathway of rosmarinic acid biosynthesis
Linked pathways: L-tyrosine -> rosmarinic acid biosynthesis II -> L-tyrosine biosynthesis II
Expected taxonomic range: Tracheophyta
Expected taxonomic range: Tracheophyta
References: PMID 12482446, 12721853, 16133208, 11943155, 5484678, 15284489

Summary (from the reference record of this pathway):
General background: Rosmarinic acid (RA) is an ester of caffeic acid and 3,4-dihydrophenyllactic acid and is widely spread in species of the Lamiaceae and Boraginaceae [PMID 12482446] but also occurs in lower plants such as ferns and hornworts [PMID 12721853]. Beside rosmarinic acid its 3'-O-β-glucoside (rosmarinic acid 3'-O-β-glucoside) has been identified in the hornwort Anthoceros agrestis [PMID 16133208] accumulating up to 1% of the cell dry weight. Other rosmarinic acid derivatives of biological importance are lithospermic acid, a conjugate of rosmarinic acid and caffeic acid, and lithospermic acid B a dimer of rosmarinic acid [PMID 12482446]. The biosynthesis of rosmarinic acid has been extensively studied for two reasons. Rosmarinic acid has been shown to be a useful compound with regard to medicine virtue and as food additive. In addition, RA is considered as a preformed, constitutively accumulated compound involved in the defense against microbes. The other reason was the challenge to unravel the interesting biosynthesis consisting of two parallel biosynthetic pathways that have to be regulated in a coordinated manner [PMID 11943155]. About the pathway: The first report about the biosynthetic route of rosmarinic acid was published in 1970 [PMID 5484678] demonstrating the involvement of two aromatic amino acids, L-tyrosine and L-phenylalanine in the biogenesis of rosmarinate. Since then the entire pathway has been elucidated, mostly in Coleus blumei (syn. Solenostemon scutellarioides - Lamiaceae family) including most of the involved enzymatic steps. Coumaroyl-CoA is one of the essential components being used for the assembly of rosmarinic acid. It is derived from L-phenylalanine in three well characterized enzymatic steps in plants catalyzed by L-phenylalanine-ammonia-lyase (PAL), cinnamic acid 4-hydroxylase (C4H) and 4-coumaric acid-CoA ligase (4CL) (compare phenylpropanoid biosynthesis, initial reactions). Some of those enzymes have been purified from lower plants like hornworts as well [PMID 12721853] indicating that the general biosynthetic route of rosmarinic acid seems to be identical in higher and lower plants. The other metabolic branch contributing to the biosynthesis of RA originates from L-tyrosine resulting in the formation of 4-hydroxyphenyllactate (4HPL). The two moieties of the parallel pathways are connected by rosmarinic acid synthase (RAS) catalyzing a transesterification reaction. The RAS accepted caffeoyl-CoA and 3,4-dihydroxyphenyllactic acid (DHPL) resulting in the formation of rosmarinic acid. It should be noted that only the R(+)-stereoisomer of 3,4-dihydroxyphenyllactic acid is accepted by the RAS. On the other side 4-coumaroyl-CoA and either DHPL or its monohydroxylated isomer, 4-hydroxyphenyllactic acid (pHPL) was converted to their corresponding coumaroyl-hydroxyphenyllactates. The enzymatic capability of RAS and the precedent enzyme hydroxypuruvate reductase [PMID 15284489] to accept different substrates (mono- or dihydroxylated forms of phenyllactates/phenylacetates) prompted the proposition for a potential second biosynthetic route for RA (rosmarinic acid biosynthesis II). The last steps in this pathway are catalyzed by two cytochrome P450 dependent monooxygenases introducing hydroxyl groups to the 3- and 3'-position of 4-coumaroyl-4'-hydroxyphenyllactate [PMID 11943155]. Whereas the 3-hydroxylation of this hydroxycinnamic acid ester has been established the 3'-hydroxylation has yet to be fully characterized.
